Molybdopterin biosynthesis in Pseudomonas flexibilis

Class: Cofactor biosynthesis. Proteins placed by automatic annotation (unreviewed entries).

Member: molybdopterin synthase (EC 2.8.1.12). Genes: PT85_03775 (A0A0B3BX13)
  2 [molybdopterin-synthase sulfur-carrier protein]-C-terminal-Gly-aminoethanethioate + cyclic pyranopterin phosphate + H2O = molybdopterin + 2 [molybdopterin-synthase sulfur-carrier protein]-C-terminal Gly-Gly + 2 H(+) [RHEA:26333]
Member: molybdopterin molybdotransferase (EC 2.10.1.1). Genes: PT85_02095 (A0A0B3BUR0), PT85_05585 (A0A0B3BXX2)
  adenylyl-molybdopterin + molybdate = Mo-molybdopterin + AMP + H(+) [RHEA:35047]
Member: GTP 3',8-cyclase (EC 4.1.99.22). Genes: moaA (PT85_02180, A0A0B3C4F2)
  GTP + AH2 + S-adenosyl-L-methionine = (8S)-3',8-cyclo-7,8-dihydroguanosine 5'-triphosphate + 5'-deoxyadenosine + L-methionine + A + H(+) [RHEA:49576]
Member: cyclic pyranopterin monophosphate synthase (EC 4.6.1.17). Genes: moaC (PT85_03765, A0A0B3C0Z2)
  (8S)-3',8-cyclo-7,8-dihydroguanosine 5'-triphosphate = cyclic pyranopterin phosphate + diphosphate [RHEA:49580]
Other members. Genes: PT85_02090 (A0A0B2D5B2), PT85_05580 (A0A0B3BM33)
